Oxidoreductases: acting on the CH-CH group of donors (EC 1.3) in the metabolic network seed_Seed272620_3 of Klebsiella pneumoniae subsp. pneumoniae (strain ATCC 700721 / MGH 78578)

- 4-methyl-trans-hex-2-enoyl-ACP:NAD+ oxidoreductase (A-specific) (rxn05433): NADH + 4-methyl-trans-hex-2-enoyl-ACP => NAD(+) + 4-methyl-hexanoyl-ACP [cytoplasm]. Genes: peg.1308. EC 1.3.1.0
- 6-methyl-trans-oct-2-enoyl-ACP:NAD+ oxidoreductase (A-specific) (rxn05434): NADH + 6-methyl-trans-oct-2-enoyl-ACP => NAD(+) + 6-methyl-octanoyl-ACP [cytoplasm]. Genes: peg.1308. EC 1.3.1.0
- 8-methyl-trans-dec-2-enoyl-ACP:NAD+ oxidoreductase (A-specific) (rxn05435): NADH + 8-methyl-trans-dec-2-enoyl-ACP => NAD(+) + 8-methyl-decanoyl-ACP [cytoplasm]. Genes: peg.1308. EC 1.3.1.0
- 10-methyl-trans-dodec-2-enoyl-ACP:NAD+ oxidoreductase (A-specific) (rxn05436): NADH + 10-methyl-trans-dodec-2-enoyl-ACP => NAD(+) + 10-methyl-dodecanoyl-ACP [cytoplasm]. Genes: peg.1308. EC 1.3.1.0
- 12-methyl-trans-tetra-dec-2-enoyl-ACP:NAD+ oxidoreductase (A-specific) (rxn05437): NADH + 12-methyl-trans-tetra-dec-2-enoyl-ACP => NAD(+) + 12-methyl-tetra-decanoyl-ACP [cytoplasm]. Genes: peg.1308. EC 1.3.1.0
- 14-methyl-trans-hexa-dec-2-enoyl-ACP:NAD+ oxidoreductase (A-specific) (rxn05438): NADH + 14-methyl-trans-hexa-dec-2-enoyl-ACP => NAD(+) + 14-methyl-hexa-decanoyl-ACP [cytoplasm]. Genes: peg.1308. EC 1.3.1.0
- 5-methyl-trans-hex-2-enoyl-ACP:NAD+ oxidoreductase (A-specific) (rxn05439): NADH + 5-methyl-trans-hex-2-enoyl-ACP => NAD(+) + 5-methyl-hexanoyl-ACP [cytoplasm]. Genes: peg.1308. EC 1.3.1.0
- 7-methyl-trans-oct-2-enoyl-ACP:NAD+ oxidoreductase (A-specific) (rxn05440): NADH + 7-methyl-trans-oct-2-enoyl-ACP => NAD(+) + 7-methyl-octanoyl-ACP [cytoplasm]. Genes: peg.1308. EC 1.3.1.0
- 9-methyl-trans-dec-2-enoyl-ACP:NAD+ oxidoreductase (A-specific) (rxn05441): NADH + 9-methyl-trans-dec-2-enoyl-ACP => NAD(+) + 9-methyl-decanoyl-ACP [cytoplasm]. Genes: peg.1308. EC 1.3.1.0
- 11-methyl-trans-dodec-2-enoyl-ACP:NAD+ oxidoreductase (A-specific) (rxn05442): NADH + 11-methyl-trans-dodec-2-enoyl-ACP => NAD(+) + 11-methyl-dodecanoyl-ACP [cytoplasm]. Genes: peg.1308. EC 1.3.1.0
- 13-methyl-trans-tetra-dec-2-enoyl-ACP:NAD+ oxidoreductase (A-specific) (rxn05443): NADH + 13-methyl-trans-tetra-dec-2-enoyl-ACP => NAD(+) + 13-methyl-tetra-decanoyl-ACP [cytoplasm]. Genes: peg.1308. EC 1.3.1.0
- 15-methyl-trans-hexa-dec-2-enoyl-ACP:NAD+ oxidoreductase (A-specific) (rxn05444): NADH + 15-methyl-trans-hexa-dec-2-enoyl-ACP => NAD(+) + 15-methyl-hexa-decanoyl-ACP [cytoplasm]. Genes: peg.1308. EC 1.3.1.0
- 4-methyl-trans-pent-2-enoyl-ACP:NAD+ oxidoreductase (A-specific) (rxn05445): NADH + 4-methyl-trans-pent-2-enoyl-ACP => NAD(+) + 4-methyl-pentanoyl-ACP [cytoplasm]. Genes: peg.1308. EC 1.3.1.0
- 6-methyl-trans-hept-2-enoyl-ACP:NAD+ oxidoreductase (A-specific) (rxn05446): NADH + 6-methyl-trans-hept-2-enoyl-ACP => NAD(+) + 6-methyl-heptanoyl-ACP [cytoplasm]. Genes: peg.1308. EC 1.3.1.0
- 8-methyl-trans-non-2-enoyl-ACP:NAD+ oxidoreductase (A-specific) (rxn05447): NADH + 8-methyl-trans-non-2-enoyl-ACP => NAD(+) + 8-methyl-nonanoyl-ACP [cytoplasm]. Genes: peg.1308. EC 1.3.1.0
- 10-methyl-trans-undec-2-enoyl-ACP:NAD+ oxidoreductase (A-specific) (rxn05448): NADH + 10-methyl-trans-undec-2-enoyl-ACP => NAD(+) + 10-methyl-undecanoyl-ACP [cytoplasm]. Genes: peg.1308. EC 1.3.1.0
- 12-methyl-trans-tridec-2-enoyl-ACP:NAD+ oxidoreductase (A-specific) (rxn05449): NADH + 12-methyl-trans-tridec-2-enoyl-ACP => NAD(+) + 12-methyl-tridecanoyl-ACP [cytoplasm]. Genes: peg.1308. EC 1.3.1.0
- 14-methyl-trans-pentadec-2-enoyl-ACP:NAD+ oxidoreductase (A-specific) (rxn05450): NADH + 14-methyl-trans-pentadec-2-enoyl-ACP => NAD(+) + 14-methyl-pentadecanoyl-ACP [cytoplasm]. Genes: peg.1308. EC 1.3.1.0
- trans-Octodec-2-enoyl-ACP:NAD+ oxidoreductase (A-specific) (rxn05464): NADH + trans-Octodec-2-enoyl-ACP => NAD(+) + Octodecanoyl-ACP [cytoplasm]. Genes: peg.1308. EC 1.3.1.0
- Prephenate:NAD+ oxidoreductase(decarboxylating) (rxn01268): NAD(+) + prephenate => NADH + CO2 + 3-(4-hydroxyphenyl)pyruvate [cytoplasm]. Genes: peg.2927. EC 1.3.1.12
- Prephenate:NADP+ oxidoreductase(decarboxylating) (rxn01269): NADP(+) + prephenate => NADPH + CO2 + 3-(4-hydroxyphenyl)pyruvate [cytoplasm]. Genes: peg.2927. EC 1.3.1.13
- Butyryl-[acyl-carrier protein]:malonyl-CoA C-acyltransferase(decarboxylating, oxoacyl- and enoyl-reducing) (rxn05322): NADH + trans-but-2-enoyl-[acp] => NAD(+) + Butyryl-ACP [cytoplasm]. Genes: peg.1308. EC 1.3.1.9, 2.3.1.86
- Dodecanoyl-[acyl-carrier protein]:malonyl-CoA C-acyltransferase(decarboxylating, oxoacyl- and enoyl-reducing) (rxn05324): NADH + trans-Dodec-2-enoyl-[acp] => NAD(+) + Dodecanoyl-ACP [cytoplasm]. Genes: peg.1308. EC 1.3.1.9, 2.3.1.86
- Hexanoyl-[acyl-carrier protein]:malonyl-CoA C-acyltransferase(decarboxylating, oxoacyl- and enoyl-reducing) (rxn05326): NADH + (2E)-Hexenoyl-[acp] => NAD(+) + Hexanoyl-ACP [cytoplasm]. Genes: peg.1308. EC 1.3.1.9, 2.3.1.86
- Octanoyl-[acyl-carrier protein]:malonyl-CoA C-acyltransferase(decarboxylating, oxoacyl- and enoyl-reducing) (rxn05325): NADH + (2E)-Octenoyl-[acp] => NAD(+) + Octanoyl-ACP [cytoplasm]. Genes: peg.1308. EC 1.3.1.9, 2.3.1.86
- Decanoyl-[acyl-carrier protein]:malonyl-CoA C-acyltransferase(decarboxylating, oxoacyl- and enoyl-reducing) (rxn05327): NADH + trans-Dec-2-enoyl-[acp] => NAD(+) + Decanoyl-ACP [cytoplasm]. Genes: peg.1308. EC 1.3.1.9, 2.3.1.86
- Tetradecanoyl-[acyl-carrier protein]:malonyl-CoA C-acyltransferase(decarboxylating, oxoacyl- and enoyl-reducing) (rxn05323): NADH + (2E)-Tetradecenoyl-[acp] => NAD(+) + myristoyl-[acyl-carrier protein] [cytoplasm]. Genes: peg.1308. EC 1.3.1.9, 2.3.1.86
- Hexadecanoyl-[acyl-carrier protein]:malonyl-CoA C-acyltransferase(decarboxylating, oxoacyl- and enoyl-reducing) (rxn05328): NADH + trans-Hexadec-2-enoyl-[acp] => NAD(+) + palmitoyl-[acyl-carrier protein] [cytoplasm]. Genes: peg.1308. EC 1.3.1.9
- trans-2-hexenoyl-CoA  reductase (NAD+) (rxn10010): (2E)-hexenoyl-CoA + NADH + H(+) => hexanoyl-CoA + NAD(+) [cytoplasm]. Genes: peg.232 or peg.2122. EC 1.3.1.44
- UDP-N-acetylmuramate:NADP+ oxidoreductase (rxn02285): NADPH + H(+) + UDP-N-acetyl-3-O-(1-carboxyvinyl)-alpha-D-glucosamine => UDP-N-acetyl-alpha-D-muramate + NADP(+) [cytoplasm]. Genes: peg.4378. EC 1.3.1.98
- acyl-CoA dehydrogenase (octanoyl-CoA) (rxn10011): (2E)-octenoyl-CoA + NADH + H(+) => octanoyl-CoA + NAD(+) [cytoplasm]. Genes: peg.232 or peg.2122. EC 1.3.99.3
- acyl-CoA dehydrogenase (dodecanoyl-CoA) (rxn10013): (2E)-dodecenoyl-CoA + NADH + H(+) => dodecanoyl-CoA + NAD(+) [cytoplasm]. Genes: peg.232 or peg.2122. EC 1.3.1.9
- acyl-CoA dehydrogenase (tetradecanoyl-CoA) (rxn10014): (2E)-tetradecenoyl-CoA + NADH + H(+) => tetradecanoyl-CoA + NAD(+) [cytoplasm]. Genes: peg.232 or peg.2122. EC 1.3.99.3
- acyl-CoA dehydrogenase (hexadecanoyl-CoA) (rxn05732): (2E)-hexadecenoyl-CoA + NADH + H(+) => hexadecanoyl-CoA + NAD(+) [cytoplasm]. Genes: peg.232 or peg.2122. EC 1.3.1.38
- R05812 (rxn04050): NADP(+) + Co-precorrin-6B <=> NADPH + Cobalt-precorrin 6 + H(+) [cytoplasm]. Genes: peg.3194. EC 1.3.1.54
- (S)-2-methylbutanoyl-CoA:oxygen 2,3-oxidoreductase (rxn02268): 2 (2S)-2-methylbutanoyl-CoA + O2 => 2 (2E)-2-methylbut-2-enoyl-CoA + 2 H2O [cytoplasm]. Genes: peg.232 or peg.2122. EC 1.3.99.2
- coproporphyrinogen-III:S-adenosyl-L-methionine oxidoreductase(decarboxylating) (rxn04704): 2 5'-deoxyadenosine + 2 CO2 + protoporphyrinogen IX + 2 L-methionine <=> 2 S-adenosyl-L-methionine + coproporphyrinogen III [cytoplasm]. Genes: peg.3397 or peg.4213. EC 1.3.98.3
- 2,3-dihydro-2,3-dihydroxybenzoate:NAD+ oxidoreductase (rxn01094): (2S,3S)-2,3-dihydroxy-2,3-dihydrobenzoate + NAD(+) <=> NADH + H(+) + 2,3-dihydroxybenzoate [cytoplasm]. Genes: peg.633. EC 1.3.1.28
- Succinate:(acceptor) oxidoreductase (rxn00288): FADH2 + 2 H(+) + fumarate <=> FAD + succinate [cytoplasm]. Genes: (peg.4567 and peg.4568 and peg.4569 and peg.4570) or (peg.744 and peg.745 and peg.746 and peg.747). EC 1.3.5.1
- protoporphyrinogen oxidase (anaerobic) (rxn09180): Protoporphyrin + 3 succinate <=> protoporphyrinogen IX + 3 fumarate [cytoplasm]. Genes: peg.4377. EC 1.3.3.4
- S-Adenosyl-L-methionine:uroporphyrin-III C-methyltransferase (rxn02774): NADH + H(+) + sirohydrochlorin <=> NAD(+) + Precorrin 2 [cytoplasm]. Genes: peg.4335 or peg.3113 or peg.3796. EC 1.3.1.76
- precorrin-6Y:NADP+ oxidoreductase (rxn03492): Precorrin 6A + NADPH + 3 H(+) <=> NADP(+) + precorrin-6B [cytoplasm]. Genes: peg.3194. EC 1.3.1.54
- Butanoyl-CoA:(acceptor) 2,3-oxidoreductase (rxn00868): NADH + (2E)-butenoyl-CoA + H(+) => butanoyl-CoA + NAD(+) [cytoplasm]. Genes: peg.232 or peg.2122. EC 1.3.1.44, 1.3.1.9
- Branched-chain acyl-CoA dehydrogenase (rxn02270): FADH2 + (2E)-2-methylbut-2-enoyl-CoA + 2 H(+) <=> FAD + (2S)-2-methylbutanoyl-CoA [cytoplasm]. EC 1.3.99.12, 1.3.99.3
- fumarate reductase complex (i.e. FRD, involved in anaerobic respiration, repressed in aerobic respiration) (rxn09272): ubiquinol-8 + fumarate <=> ubiquinone-8 + succinate [cytoplasm]. Genes: (peg.4569 and peg.4570) or (peg.746 and peg.747). EC 1.3.5.1
- fumarate reductase (rxn08527): menaquinol-8 + fumarate <=> menaquinone-8 + succinate [cytoplasm]. Genes: (peg.4569 and peg.4570) or (peg.746 and peg.747). EC 1.3.99.1
- Coproporphyrinogen:oxygen oxidoreductase(decarboxylating) (rxn02303): 2 CO2 + protoporphyrinogen IX + 2 H2O <=> 2 H(+) + O2 + coproporphyrinogen III [cytoplasm]. Genes: peg.2785. EC 1.3.3.3
- (S)-dihydroorotate:fumarate oxidoreductase (rxn01360): (S)-dihydroorotate + O2 => orotate + H2O2 [cytoplasm]. Genes: peg.992. EC 1.3.98.1
- fumarate reductase (rxn08528): 2-demethylmenaquinone-8 + succinate <=> 2-demethylmenaquinol-8 + fumarate [cytoplasm]. Genes: (peg.4569 and peg.4570) or (peg.746 and peg.747). EC 1.3.99.1
